Pathway: Nitrotoluene degradation - Streptomyces ferrugineus
KEGG pathway sfeu00633
Organism: Streptomyces ferrugineus (Prokaryotes > Bacteria > Actinomycetota > Streptomyces)
Genes are placed on KEGG's reference pathway by orthology. The organism may not use every step.
Only part of this genome's gene assignments is listed here.
Class: Metabolism > Xenobiotics biodegradation and metabolism

Reactions
2,4-Diamino-6-nitrotoluene <=> 2,4-Diamino-6-hydroxylaminotoluene (R08034, EC 1.2.7.1). Catalysed by pyruvate ferredoxin oxidoreductase alpha subunit: porA (IM697_26475); pyruvate ferredoxin oxidoreductase beta subunit: IM697_26480; pyruvate ferredoxin oxidoreductase gamma subunit: IM697_26470.
